Organism: Bifidobacterium breve DSM 20213 = JCM 1192. Proteins placed by automatic annotation (unreviewed entries).

Sub-pathway: CoA from (R)-pantothenate
Step 1 of 5: pantothenate kinase (EC 2.7.1.33). Genes: coaX (BIFBRE_03438, D4BMZ1)
  (R)-pantothenate + ATP = (R)-4'-phosphopantothenate + ADP + H(+) [RHEA:16373]
Step 4 of 5: pantetheine-phosphate adenylyltransferase (EC 2.7.7.3). Genes: coaD (BIFBRE_03288, D4BMJ3)
  (R)-4'-phosphopantetheine + ATP + H(+) = 3'-dephospho-CoA + diphosphate [RHEA:19801]
Step 5 of 5: dephospho-CoA kinase (EC 2.7.1.24). Genes: coaE (BIFBRE_03706, D4BNQ5)
  3'-dephospho-CoA + ATP = ADP + CoA + H(+) [RHEA:18245]

Pathway: coenzyme A biosynthesis (cofactor biosynthesis) in Bifidobacterium breve DSM 20213 = JCM 1192.
